Organism: Streptomyces hainanensis. Proteins placed by automatic annotation (unreviewed entries).

Member: 3-hydroxyacyl-CoA dehydrogenase (EC 1.1.1.35). Genes: E1283_23310 (A0A4R4T6N1), E1283_22220 (A0A4V2Y2D7)
  a (3S)-3-hydroxyacyl-CoA + NAD(+) = a 3-oxoacyl-CoA + NADH + H(+) [RHEA:22432]

Pathway: fatty acid beta-oxidation (lipid metabolism) in Streptomyces hainanensis.
